Organism: Alishewanella jeotgali KCTC 22429. Proteins placed by automatic annotation (unreviewed entries).

Member: glycerol-3-phosphate dehydrogenase [NAD(P)(+)] (EC 1.1.1.94); glycerol-3-phosphate dehydrogenase (NAD(+)) (EC 1.1.1.8). Genes: gpsA (AJE_05866, H3ZCV0)
  sn-glycerol 3-phosphate + NAD(+) = dihydroxyacetone phosphate + NADH + H(+) [RHEA:11092]
  sn-glycerol 3-phosphate + NADP(+) = dihydroxyacetone phosphate + NADPH + H(+) [RHEA:11096]

Pathway: glycerophospholipid metabolism (membrane lipid metabolism) in Alishewanella jeotgali KCTC 22429.
